EMBL GEMs Idiomarina atlantica MCCC 1A10513: Membrane Lipid Metabolism
Organism: Idiomarina atlantica MCCC 1A10513
55 reactions and 25 genes.
The model file names no subsystems; reactions are grouped by the subsystem or pathway that their identifiers have in BiGG, VMH, KEGG or MetaCyc, so a group may be only a fragment of its pathway.

- Butanoyl-CoA + FAD <-> Crotonoyl-CoA + FADH2 in the cytosol. Acyl-CoA dehydrogenase (butanoyl-CoA) (EC 1.3.99.3), encoded by WP_034729015.1 or WP_034729754.1 or WP_034731980.1 or WP_034732205.1 or WP_034732486.1.
- (S)-3-Hydroxybutanoyl-CoA <-> Crotonoyl-CoA + H2O in the cytosol. 3-hydroxyacyl-CoA dehydratase (3-hydroxybutanoyl-CoA) (EC 4.2.1.55), encoded by WP_034732635.1 or WP_034733512.1.
- FAD + Hexanoyl-CoA (n-C6:0CoA) <-> FADH2 + Trans-Hex-2-enoyl-CoA in the cytosol. Acyl-CoA dehydrogenase (hexanoyl-CoA) (EC 1.3.99.3), encoded by WP_034729015.1 or WP_034729754.1 or WP_034731980.1 or WP_034732205.1 or WP_034732486.1.
- (S)-3-Hydroxyhexanoyl-CoA <-> H2O + Trans-Hex-2-enoyl-CoA in the cytosol. 3-hydroxyacyl-CoA dehydratase (3-hydroxyhexanoyl-CoA) (EC 4.2.1.74), encoded by WP_034732635.1 or WP_034733512.1.
- FAD + Octanoyl-CoA (n-C8:0CoA) <-> FADH2 + Trans-Oct-2-enoyl-CoA in the cytosol. Acyl-CoA dehydrogenase (octanoyl-CoA) (EC 1.3.99.3), encoded by WP_034729015.1 or WP_034729754.1 or WP_034731980.1 or WP_034732205.1 or WP_034732486.1.
- (S)-3-Hydroxyoctanoyl-CoA <-> H2O + Trans-Oct-2-enoyl-CoA in the cytosol. 3-hydroxyacyl-CoA dehydratase (3-hydroxyoctanoyl-CoA) (EC 4.2.1.74), encoded by WP_034732635.1 or WP_034733512.1.
- Dodecanoyl-CoA (n-C12:0CoA) + FAD -> Trans-Dodec-2-enoyl-CoA + FADH2 in the cytosol. Acyl-CoA dehydrogenase (dodecanoyl-CoA) (EC 1.3.99.3), encoded by WP_034729015.1 or WP_034729754.1 or WP_034731980.1 or WP_034732205.1 or WP_034732486.1.
- (S)-3-Hydroxydodecanoyl-CoA <-> Trans-Dodec-2-enoyl-CoA + H2O in the cytosol. 3-hydroxyacyl-CoA dehydratase (3-hydroxydodecanoyl-CoA) (EC 4.2.1.74), encoded by WP_034732635.1 or WP_034733512.1.
- FAD + Tetradecanoyl-CoA (n-C14:0CoA) <-> FADH2 + Trans-Tetradec-2-enoyl-CoA in the cytosol. Acyl-CoA dehydrogenase (tetradecanoyl-CoA) (EC 1.3.99.3), encoded by WP_034729015.1 or WP_034729754.1 or WP_034731980.1 or WP_034732205.1 or WP_034732486.1.
- Tetradecenoyl-CoA (n-C14:1CoA) <-> Trans-Tetradec-2-enoyl-CoA in the cytosol. 3-cis-2-trans-enoyl-CoA isomerase (EC 5.3.3.8), encoded by WP_034733512.1.
- (S)-3-Hydroxytetradecanoyl-CoA <-> H2O + Trans-Tetradec-2-enoyl-CoA in the cytosol. 3-hydroxyacyl-CoA dehydratase (3-hydroxytetradecanoyl-CoA) (EC 4.2.1.74), encoded by WP_034732635.1 or WP_034733512.1.
- FAD + Stearoyl-CoA (n-C18:0CoA) <-> FADH2 + Trans-Octadec-2-enoyl-CoA in the cytosol. Acyl-CoA dehydrogenase (octadecanoyl-CoA), encoded by WP_034729015.1 or WP_034729754.1 or WP_034731980.1 or WP_034732205.1.
- Octadecenoyl-CoA (n-C18:1CoA) <-> Trans-Octadec-2-enoyl-CoA in the cytosol. 3-cis-2-trans-enoyl-CoA isomerase (EC 5.3.3.8), encoded by WP_034733512.1.
- (S)-3-Hydroxyoctadecanoyl-CoA <-> H2O + Trans-Octadec-2-enoyl-CoA in the cytosol. 3-hydroxyacyl-CoA dehydratase (3-hydroxyoctadecanoyl-CoA) (EC 4.2.1.134), encoded by WP_034732635.1 or WP_034733512.1.
- Hexadecenoyl-CoA (n-C16:1CoA) <-> Trans-Hexadec-2-enoyl-CoA in the cytosol. 3-cis-2-trans-enoyl-CoA isomerase (EC 5.3.3.8), encoded by WP_034733512.1.
- FAD + Palmitoyl-CoA (n-C16:0CoA) <-> FADH2 + Trans-Hexadec-2-enoyl-CoA in the cytosol. Acyl-CoA dehydrogenase (hexadecanoyl-CoA) (EC 1.3.99.3), encoded by WP_034729015.1 or WP_034729754.1 or WP_034731980.1 or WP_034732205.1 or WP_034732486.1.
- (S)-3-Hydroxyhexadecanoyl-CoA <-> H2O + Trans-Hexadec-2-enoyl-CoA in the cytosol. 3-hydroxyacyl-CoA dehydratase (3-hydroxyhexadecanoyl-CoA) (EC 4.2.1.74), encoded by WP_034732635.1 or WP_034733512.1.
- Glycerol 3-phosphate + 0.14 Cis-hexadec-9-enoyl-[acyl-carrier protein] (n-C16:1) + 0.04 Myristoyl-ACP (n-C14:0ACP) + Cis-octadec-11-enoyl-[acyl-carrier protein] (n-C18:1) + 0.72 Palmitoyl-ACP (n-C16:0ACP) + 0.1 Cis-tetradec-7-enoyl-[acyl-carrier protein] (n-C14:1) -> 2 Acyl carrier protein + 0.02 Phosphatidate (E.coli) in the cytosol. Phosphatidic acid synthase (Ecoli), encoded by WP_034732194.1 and WP_034733915.1.
- Acyl carrier protein + Acetyl-CoA <-> Acetyl-ACP + CoA in the cytosol. Acetyl-CoA ACP transacylase (EC 2.3.1.86), encoded by WP_034729265.1 or WP_034732472.1 or WP_034732712.1 or (WP_034729265.1 and WP_034729271.1).
- Acetyl-ACP + H+ + Malonyl-[acyl-carrier protein] -> Acyl carrier protein + Acetoacetyl-ACP + CO2 in the cytosol. Beta-ketoacyl-ACP synthase (EC 2.3.1.86), encoded by WP_034732472.1 or WP_034732712.1.
- Acyl carrier protein + Malonyl-CoA <-> CoA + Malonyl-[acyl-carrier protein] in the cytosol. Malonyl-CoA-ACP transacylase (EC 2.3.1.86), encoded by WP_034729268.1 or (WP_034729268.1 and WP_034729271.1).
- Acetyl-CoA + H+ + Malonyl-[acyl-carrier protein] -> Acetoacetyl-ACP + CO2 + CoA in the cytosol. Beta-ketoacyl-ACP synthase (2) (EC 2.3.1.180), encoded by WP_034729265.1 or WP_034732472.1.
- Dodecanoyl-ACP (n-C12:0ACP) + 2 H+ + Malonyl-[acyl-carrier protein] + NADPH -> (R)-3-Hydroxytetradecanoyl-[acyl-carrier protein] + Acyl carrier protein + CO2 + NADP+ in the cytosol. 3-hydroxy-myristoyl-ACP synthesis, encoded by WP_034729270.1 and WP_034732712.1.
- H+ + Malonyl-[acyl-carrier protein] -> Acetyl-ACP + CO2 in the cytosol. Malonyl-ACP decarboxylase (EC 4.1.1.87), encoded by WP_034732472.1 or WP_034732712.1.
- CTP + H+ + 0.02 Phosphatidate (E.coli) <-> Diphosphate + 0.02 CDPdiacylglycerol (E coli) in the cytosol. CDP-Diacylglycerol synthetase (Ecoli), encoded by WP_034729074.1.
- Glycerol 3-phosphate + 0.02 CDPdiacylglycerol (E coli) <-> CMP + H+ + 0.02 Phosphatidylglycerophosphate (Ecoli) in the cytosol. Phosphatidylglycerol synthase (Ecoli), encoded by WP_034729482.1.
- H2O + 0.02 Phosphatidylglycerophosphate (Ecoli) -> Phosphate + 0.02 Phosphatidylglycerol (Ecoli) in the cytosol. Phosphatidylglycerol phosphate phosphatase (Ecoli) (EC 3.1.3.27), encoded by WP_051986675.1.
- 2 Acetyl-CoA <-> Acetoacetyl-CoA + CoA in the cytosol. Acetyl-CoA C-acetyltransferase (EC 2.3.1.9), encoded by WP_034732637.1 or WP_034733514.1.
- Acetoacetyl-CoA + H+ + NADH <-> (S)-3-Hydroxybutanoyl-CoA + NAD+ in the cytosol. 3-hydroxyacyl-CoA dehydrogenase (acetoacetyl-CoA) (EC 1.1.1.35), encoded by WP_034732635.1 or WP_034733512.1.
- (S)-3-Hydroxybutanoyl-CoA + NAD+ -> Acetoacetyl-CoA + H+ + NADH in the cytosol. 3-hydroxyacyl-CoA dehydrogenase (acetoacetyl-CoA) (EC 1.1.1.35), encoded by WP_034732635.1 or WP_034733512.1.
- Acetoacetyl-CoA + CoA -> 2 Acetyl-CoA in the cytosol. 3-ketoacyl-CoA thiolase (EC 2.3.1.9), encoded by WP_034729006.1 or WP_034732637.1 or WP_034733514.1.
- Acetyl-CoA + Butanoyl-CoA <-> 3-Oxohexanoyl-CoA + CoA in the cytosol. Acetyl-CoA C-acyltransferase (butanoyl-CoA) (r) (EC 2.3.1.9), encoded by WP_034732637.1 or WP_034733514.1.
- 3-Oxohexanoyl-CoA + H+ + NADH <-> (S)-3-Hydroxyhexanoyl-CoA + NAD+ in the cytosol. 3-hydroxyacyl-CoA dehydrogenase (3-oxohexanoyl-CoA) (EC 1.1.1.35), encoded by WP_034732635.1 or WP_034733512.1.
- (S)-3-Hydroxyhexanoyl-CoA + NAD+ -> 3-Oxohexanoyl-CoA + H+ + NADH in the cytosol. 3-hydroxyacyl-CoA dehydrogenase (3-oxohexanoyl-CoA) (EC 1.1.1.35), encoded by WP_034732635.1 or WP_034733512.1.
- Acetyl-CoA + Hexanoyl-CoA (n-C6:0CoA) <-> 3-Oxooctanoyl-CoA + CoA in the cytosol. Acetyl-CoA C-acyltransferase (hexanoyl-CoA) (r) (EC 2.3.1.9), encoded by WP_034732637.1 or WP_034733514.1.
- 3-Oxooctanoyl-CoA + H+ + NADH <-> (S)-3-Hydroxyoctanoyl-CoA + NAD+ in the cytosol. 3-hydroxyacyl-CoA dehydrogenase (3-oxooctanoyl-CoA) (EC 1.1.1.35), encoded by WP_034732635.1 or WP_034733512.1.
- (S)-3-Hydroxyoctanoyl-CoA + NAD+ -> 3-Oxooctanoyl-CoA + H+ + NADH in the cytosol. 3-hydroxyacyl-CoA dehydrogenase (3-oxooctanoyl-CoA) (EC 1.1.1.35), encoded by WP_034732635.1 or WP_034733512.1.
- Acetyl-CoA + Octanoyl-CoA (n-C8:0CoA) <-> 3-Oxodecanoyl-CoA + CoA in the cytosol. Acetyl-CoA C-acyltransferase (octanoyl-CoA) (r) (EC 2.3.1.9), encoded by WP_034732637.1 or WP_034733514.1.
- 3-Oxodecanoyl-CoA + H+ + NADH <-> (S)-3-Hydroxydecanoyl-CoA + NAD+ in the cytosol. 3-hydroxyacyl-CoA dehydrogenase (3-oxodecanoyl-CoA) (EC 1.1.1.35), encoded by WP_034732635.1 or WP_034733512.1.
- (S)-3-Hydroxydecanoyl-CoA <-> Trans-Dec-2-enoyl-CoA + H2O in the cytosol. 3-hydroxyacyl-CoA dehydratase (3-hydroxydecanoyl-CoA) (EC 4.2.1.74), encoded by WP_034732635.1 or WP_034733512.1.
- Decanoyl-CoA (n-C10:0CoA) + FAD <-> Trans-Dec-2-enoyl-CoA + FADH2 in the cytosol. Acyl-CoA dehydrogenase (decanoyl-CoA) (EC 1.3.99.3), encoded by WP_034729015.1 or WP_034729754.1 or WP_034731980.1 or WP_034732205.1 or WP_034732486.1.
- (S)-3-Hydroxydecanoyl-CoA + NAD+ -> 3-Oxodecanoyl-CoA + H+ + NADH in the cytosol. 3-hydroxyacyl-CoA dehydrogenase (3-oxodecanoyl-CoA) (EC 1.1.1.35), encoded by WP_034732635.1 or WP_034733512.1.
- Acetyl-CoA + Dodecanoyl-CoA (n-C12:0CoA) <-> 3-Oxotetradecanoyl-CoA + CoA in the cytosol. Acetyl-CoA C-acyltransferase (dodecanoyl-CoA) (r) (EC 2.3.1.9), encoded by WP_034732637.1 or WP_034733514.1.
- 3-Oxotetradecanoyl-CoA + H+ + NADH <-> (S)-3-Hydroxytetradecanoyl-CoA + NAD+ in the cytosol. 3-hydroxyacyl-CoA dehydrogenase (3-oxotetradecanoyl-CoA) (EC 1.1.1.35), encoded by WP_034732635.1 or WP_034733512.1.
- (S)-3-Hydroxytetradecanoyl-CoA + NAD+ -> 3-Oxotetradecanoyl-CoA + H+ + NADH in the cytosol. 3-hydroxyacyl-CoA dehydrogenase (3-oxotetradecanoyl-CoA) (EC 1.1.1.35), encoded by WP_034732635.1 or WP_034733512.1.
- Acetyl-CoA + Tetradecanoyl-CoA (n-C14:0CoA) <-> 3-Oxohexadecanoyl-CoA + CoA in the cytosol. Acetyl-CoA C-acyltransferase (tetradecanoyl-CoA) (r) (EC 2.3.1.9), encoded by WP_034732637.1 or WP_034733514.1.
- 3-Oxohexadecanoyl-CoA + H+ + NADH <-> (S)-3-Hydroxyhexadecanoyl-CoA + NAD+ in the cytosol. 3-hydroxyacyl-CoA dehydrogenase (3-oxohexadecanoyl-CoA) (EC 1.1.1.35), encoded by WP_034732635.1 or WP_034733512.1.
- (S)-3-Hydroxyhexadecanoyl-CoA + NAD+ -> 3-Oxohexadecanoyl-CoA + H+ + NADH in the cytosol. 3-hydroxyacyl-CoA dehydrogenase (3-oxohexadecanoyl-CoA) (EC 1.1.1.35), encoded by WP_034732635.1 or WP_034733512.1.
- 3-Oxooctadecanoyl-CoA + CoA <-> Acetyl-CoA + Palmitoyl-CoA (n-C16:0CoA) in the cytosol. Acetyl-CoA acyltransferase (hexadecanoyl-CoA), (r), encoded by WP_034732637.1 or WP_034733514.1.
- Acetyl-CoA + ATP + Bicarbonate -> ADP + H+ + Malonyl-CoA + Phosphate in the cytosol. Acetyl-CoA carboxylase (EC 6.4.1.2), encoded by WP_034731091.1 and WP_034731094.1 and WP_034732037.1 and WP_034732704.1.
- 3-Oxododecanoyl-CoA + CoA -> Acetyl-CoA + Decanoyl-CoA (n-C10:0CoA) in the cytosol. Acetyl-CoA C-acyltransferase (decanoyl-CoA) (r) (EC 2.3.1.9), encoded by WP_034732637.1 or WP_034733514.1.
- 3-Oxododecanoyl-CoA + H+ + NADH <-> (S)-3-Hydroxydodecanoyl-CoA + NAD+ in the cytosol. 3-hydroxyacyl-CoA dehydrogenase (3-oxododecanoyl-CoA) (EC 1.1.1.35), encoded by WP_034732635.1 or WP_034733512.1.
- (S)-3-Hydroxydodecanoyl-CoA + NAD+ -> 3-Oxododecanoyl-CoA + H+ + NADH in the cytosol. 3-hydroxyacyl-CoA dehydrogenase (3-oxododecanoyl-CoA) (EC 1.1.1.35), encoded by WP_034732635.1 or WP_034733512.1.
- 3-Oxooctadecanoyl-CoA + H+ + NADH <-> (S)-3-Hydroxyoctadecanoyl-CoA + NAD+ in the cytosol. 3-hydroxyacyl-CoA dehydrogenase (3-oxooctadecanoyl-CoA), peroxisomal (EC 1.1.1.35), encoded by WP_034732635.1 or WP_034733512.1.
- (S)-3-Hydroxyoctadecanoyl-CoA + NAD+ -> 3-Oxooctadecanoyl-CoA + H+ + NADH in the cytosol. 3-hydroxyacyl-CoA dehydrogenase (3-oxooctadecanoyl-CoA) (EC 1.1.1.35), encoded by WP_034732635.1 or WP_034733512.1.

Genes: WP_034732637.1, WP_034733514.1, WP_034731091.1, WP_034731094.1, WP_034732037.1, WP_034732704.1, WP_034729015.1, WP_034729754.1, WP_034731980.1, WP_034732205.1, WP_034732486.1, WP_034729265.1, WP_034732472.1, WP_034732712.1, WP_034729271.1, WP_034733512.1, WP_034729074.1, WP_034732635.1, WP_034729270.1, WP_034729006.1, WP_034729268.1, WP_034732194.1, WP_034733915.1, WP_051986675.1, WP_034729482.1